CCL3: predicted functional interactions
Reactome functional interaction network. Organism: Homo sapiens.

CCL3 has a predicted functional interaction (classifier score) with CCL2 (0.89), CCL3L1 (0.88), CCL4 (0.95), CCL5 (0.89), CCR1 (0.92), CCR5 (0.92).